Protoheme biosynthesis in Arthrobacter agilis

Class: Porphyrin-containing compound metabolism. Proteins placed by automatic annotation (unreviewed entries).

Member: coproporphyrinogen III oxidase (coproporphyrin-forming) (EC 1.3.3.15). Genes: hemG (CVO76_07950, A0A2L0UJB9)
  coproporphyrinogen III + 3 O2 = coproporphyrin III + 3 H2O2 [RHEA:43436]
Member: coproporphyrin ferrochelatase (EC 4.99.1.9). Genes: cpfC (CVO76_07940, A0A2L0UJ86)
  Fe-coproporphyrin III + 2 H(+) = coproporphyrin III + Fe(2+) [RHEA:49572]
